Organism: Saccharum spontaneum
Source: MapMan bin assignment (PLAZA 5.0)

Genes assigned to this bin (22):
Sspon.03G0036730-1B, Sspon.02G0053150-1C, Sspon.04G0003010-2B, Sspon.06G0019990-2C, Sspon.06G0019990-1B, Sspon.03G0029910-1B, Sspon.07G0005760-3D, Sspon.03G0028430-1B, Sspon.02G0052260-1C, Sspon.05G0025450-2D, Sspon.05G0025450-1B, Sspon.01G0046450-1B, Sspon.02G0032310-3D, Sspon.01G0046450-2C, Sspon.04G0003010-1A, Sspon.01G0003570-2B, Sspon.07G0005760-2B, Sspon.02G0032310-1A, Sspon.01G0046450-3D, Sspon.02G0042780-1B, Sspon.06G0016050-1A, Sspon.02G0032310-2C

MapMan bin: Phytohormone action > signalling peptides > CRP (cysteine-rich-peptide) category > EPF/EPFL-peptide activity > EPF/EPFL-precursor polypeptide
Identifier: 11.10.2.3.1
Parent bin: Phytohormone action > signalling peptides > CRP (cysteine-rich-peptide) category > EPF/EPFL-peptide activity
